UDP-N-acetyl-alpha-D-glucosamine biosynthesis in Pseudodesulfovibrio piezophilus C1TLV30

Class: Nucleotide-sugar biosynthesis. Proteins placed by automatic annotation (unreviewed entries).

Sub-pathway: UDP-N-acetyl-alpha-D-glucosamine from N-acetyl-alpha-D-glucosamine 1-phosphate
Step 1 of 1: UDP-N-acetylglucosamine diphosphorylase (EC 2.7.7.23); glucosamine-1-phosphate N-acetyltransferase (EC 2.3.1.157). Genes: glmU (BN4_12569, M1WRW3)
  N-acetyl-alpha-D-glucosamine 1-phosphate + UTP + H(+) = UDP-N-acetyl-alpha-D-glucosamine + diphosphate [RHEA:13509]
  alpha-D-glucosamine 1-phosphate + acetyl-CoA = N-acetyl-alpha-D-glucosamine 1-phosphate + CoA + H(+) [RHEA:13725]
